Upstream protein: CD244
Organism: Homo sapiens
Modification: phosphorylation
Evidence: text mining, prediction, high-throughput screens or automatic expansion of pathway diagrams; not curated as such by hand; the effect may be indirect
Protein name: Natural killer cell receptor 2B4

Proteins and sites reported downstream:
- GSK3B: Ser9 [REACH; PMID 26022178]
- KLRK1: Ser9 [REACH; PMID 26022178]
- LCP2: Tyr113 [Sparser; PMID 22786724]
- PAK4: Ser181 [REACH, Sparser; PMID 22238634]
- VAV1: Tyr160 [REACH, Sparser; PMID 22786724]; Tyr174 [REACH; PMID 22786724]